Organism: Oryza meridionalis

Inferred computationally, by protein orthology, from the curated rice pathway; names of forms and residue numbers follow that pathway's proteins.

Steps in order:

Step 1: 9-cis-epoxycarotenoid dioxygenase
Equation: 9'-cis-neoxanthin [plastid] + O2 [plastid] => C25-allenic-apo-aldehyde [plastid] + xanthoxin [cytosol]
Catalysed by: 9-cis-epoxycarotenoid dioxygenase [plastid], 9-cis-epoxycarotenoid dioxygenase activity (EC 1.13.11.51)
Where:
  C25-allenic-apo-aldehyde = (3S,5R,6R)-3,5-dihydroxy-6,7-didehydro-5,6-dihydro-12'-apo-beta-caroten-12'-al
  xanthoxin = 2-cis,4-trans-xanthoxin
  9-cis-epoxycarotenoid dioxygenase = any of OMERI03G19210, OMERI12G13670
Leads to: step 2

Step 2: Xanthoxin dehydrogenase
Equation: NAD+ + xanthoxin => H+ + NADH + abscisic aldehyde
Compartment: cytosol
Catalysed by: OMERI03G35310, oxidoreductase activity (EC 1)
Leads to: step 3

Step 3: Abscisic-aldehyde oxidase
Equation: H2O + O2 + abscisic aldehyde => ABA + H2O2
Compartment: cytosol
Catalysed by: abscisic aldehyde oxidase, aldehyde oxidase activity (EC 1.2.3.1)
Where:
  ABA = (+)-abscisate
  abscisic aldehyde oxidase = any of OMERI03G34110, OMERI07G08770

Members (5): OMERI03G19210, OMERI03G34110, OMERI03G35310, OMERI07G08770, OMERI12G13670

These steps make up the pathway: Abscisic acid biosynthesis
Plant Reactome R-OME-1119374; GO: abscisic acid biosynthetic process (GO:0009688)

Part of: ABA biosynthesis and mediated signaling; Abscisic acid homeostasis